One subsystem of EMBL GEMs Colwellia chukchiensis CGMCC1 9127, a genome-scale metabolic model of Colwellia chukchiensis CGMCC1 9127: 12 reactions and 12 genes.
The model file names no subsystems; reactions are grouped by the subsystem or pathway that their identifiers have in BiGG, VMH, KEGG or MetaCyc, so a group may be only a fragment of its pathway.

reaction | equation | compartment | EC | gene rule | PMID
Glucose 6-phosphate dehydrogenase | D-Glucose 6-phosphate + NADP+ <-> 6-phospho-D-glucono-1,5-lactone + H+ + NADPH | cytosol | 1.1.1.49 | WP_085284727.1 | -
6-phosphogluconolactonase | 6-phospho-D-glucono-1,5-lactone + H2O -> 6-Phospho-D-gluconate + H+ | cytosol | 3.1.1.31 | WP_085284728.1 | -
6-phosphogluconate dehydratase | 6-Phospho-D-gluconate -> 2-Dehydro-3-deoxy-D-gluconate 6-phosphate + H2O | cytosol | 4.2.1.12 | WP_085284729.1 | -
2-dehydro-3-deoxy-phosphogluconate aldolase | 2-Dehydro-3-deoxy-D-gluconate 6-phosphate -> Glyceraldehyde 3-phosphate + Pyruvate | cytosol | 4.1.2.55 | WP_085284731.1 | -
Transaldolase | Glyceraldehyde 3-phosphate + Sedoheptulose 7-phosphate <-> D-Erythrose 4-phosphate + D-Fructose 6-phosphate | cytosol | 2.2.1.2 | WP_085283828.1 | -
Transketolase | D-Erythrose 4-phosphate + D-Xylulose 5-phosphate <-> D-Fructose 6-phosphate + Glyceraldehyde 3-phosphate | cytosol | 2.2.1.1 | WP_085282320.1 or (WP_085284607.1 and WP_085284608.1) | -
Transketolase | Alpha-D-Ribose 5-phosphate + D-Xylulose 5-phosphate <-> Glyceraldehyde 3-phosphate + Sedoheptulose 7-phosphate | cytosol | 2.2.1.1 | WP_085282320.1 or (WP_085284607.1 and WP_085284608.1) | -
Phosphogluconate dehydrogenase | 6-Phospho-D-gluconate + NADP+ -> CO2 + NADPH + D-Ribulose 5-phosphate | cytosol | 1.1.1.44 | WP_085284733.1 | -
Ribulose 5-phosphate 3-epimerase | D-Ribulose 5-phosphate <-> D-Xylulose 5-phosphate | cytosol | 5.1.3.1 | WP_085285941.1 | -
Ribose-5-phosphate isomerase | Alpha-D-Ribose 5-phosphate <-> D-Ribulose 5-phosphate | cytosol | 5.3.1.6 | WP_085282456.1 | -
Glucose 6 phosphate isomerase | D-Glucose 6-phosphate <-> Beta D glucose 6 phosphate | cytosol | 5.3.1.9 | WP_085282520.1 | -
Beta-D-Glucose-6-phosphate NADP+ 1-oxoreductase | NADP+ + Beta D glucose 6 phosphate -> 6-phospho-D-glucono-1,5-lactone + H+ + NADPH | cytosol | 1.1.1.49 | WP_085284727.1 | -

Subsystem: Pentose phosphate pathway